S-adenosylmethioninamine biosynthesis in Anaerovirgula multivorans

Class: Amine and polyamine biosynthesis. Proteins placed by automatic annotation (unreviewed entries).

Sub-pathway: S-adenosylmethioninamine from S-adenosyl-L-methionine
Step 1 of 1: adenosylmethionine decarboxylase (EC 4.1.1.50). Genes: speD (SAMN05446037_103438, A0A239JB65)
  S-adenosyl-L-methionine + H(+) = S-adenosyl 3-(methylsulfanyl)propylamine + CO2 [RHEA:15981]
